Molybdopterin biosynthesis in Phaeobacter gallaeciensis DSM 26640

Genome GCF_000511385.1 (Alphaproteobacteria); 12 of 12 orthologous groups present.

- ModA, ABC-type molybdate transport system, periplasmic component (COG0725): GAL_RS19275 (WP_024099222.1, 271 aa)
- ModB, ABC-type molybdate transport system, permease component (COG4149): GAL_RS19280 (WP_024099223.1, 232 aa)
- ModC, ABC-type molybdate transport system, ATPase component (COG4148): GAL_RS19285 (WP_024099224.1, 363 aa)
- MoaA, GTP 3',8-cyclase MoaA (COG2896; EC 4.1.99.22): GAL_RS12075 (WP_024097859.1, 335 aa)
- MoaC, Molybdenum cofactor biosynthesis enzyme MoaC (COG0315; EC 4.6.1.17): GAL_RS08050 (WP_024097089.1, 156 aa)
- MoaE, Molybdopterin synthase catalytic subunit MoaE (COG0314; EC 2.8.1.12): GAL_RS15720 (WP_024098552.1, 153 aa)
- MoaD, Molybdopterin synthase sulfur carrier subunit MoaD (COG1977; EC 2.8.1.12): GAL_RS15725 (WP_024098553.1, 81 aa)
- MobA, Molybdopterin-guanine dinucleotide biosynthesis protein A (COG0746; EC 2.7.7.77): GAL_RS15555 (WP_024098520.1, 213 aa)
- MobB, Molybdopterin-guanine dinucleotide biosynthesis adapter protein (COG1763): GAL_RS15550 (WP_024098519.1, 163 aa)
- ThiF, Molybdopterin biosynthesis adenylyltransferase (COG0476; EC 2.7.7.80): GAL_RS03740 (WP_024096258.1, 370 aa), GAL_RS12635 (WP_040104082.1, 329 aa)
- MoeA, Molybdopterin Mo-transferase (COG0303; EC 2.10.1.1): GAL_RS06405 (WP_024096771.1, 334 aa), GAL_RS08045 (WP_024097088.1, 390 aa), GAL_RS15540 (WP_024098517.1, 418 aa)
- MoaB, Molybdopterin adenylyltransferase MoaB/MogA (COG0521; EC 2.7.7.75): GAL_RS15635 (WP_024098536.1, 180 aa)
